Prephenate biosynthesis in Rhodococcus wratislaviensis

Class: Metabolic intermediate biosynthesis. Proteins placed by automatic annotation (unreviewed entries).

Other members. Genes: Rhow_003634 (A0A402C8R3)
